A KEGG organism pathway
Organism: Catenovulum adriaticum (Prokaryotes > Bacteria > other Gammaproteobacteria > Catenovulum)
The steps and any description are KEGG's general ones. This genome's genes are matched to them by orthology.

[Reactions]
3-Chloro-2-methyldienelactone => 3-Chloro-2-methylmaleylacetate. 3-Chloro-2-methyldienelactone + H2O <=> 3-Chloro-2-methylmaleylacetate (R09220, EC 3.1.1.45). Catalysed by carboxymethylenebutenolidase: OLW01_16450.
2-Chloro-5-methyl-cis-dienelactone => 2-Chloro-5-methylmaleylacetate. 2-Chloro-5-methyl-cis-dienelactone + H2O <=> 2-Chloro-5-methylmaleylacetate (R09222, EC 3.1.1.45). Catalysed by carboxymethylenebutenolidase: OLW01_16450.

Name of this pathway: Toluene degradation - Catenovulum adriaticum
KEGG pathway catt00623
Class: Metabolism > Xenobiotics biodegradation and metabolism
